Fe-Mo cofactor biosynthesis in Desulfatibacillum aliphaticivorans

Class: Cofactor biosynthesis. Proteins placed by automatic annotation (unreviewed entries).

Other members. Genes: Dalk_1515 (B8FAB7), Dalk_1517 (B8FAB9)
